Malonyl-CoA biosynthesis in Roseovarius pacificus

Class: Lipid metabolism. Proteins placed by automatic annotation (unreviewed entries).

Sub-pathway: malonyl-CoA from acetyl-CoA
Step 1 of 1: biotin carboxylase (EC 6.3.4.14). Genes: SAMN05444398_105241 (A0A1M7DFZ8)
  N(6)-biotinyl-L-lysyl-[protein] + hydrogencarbonate + ATP = N(6)-carboxybiotinyl-L-lysyl-[protein] + ADP + phosphate + H(+) [RHEA:13501]
Step 1 of 1: acetyl-CoA carboxytransferase (EC 2.1.3.15). Genes: accA (SAMN05444398_103190, A0A1M7BDU3), accD (SAMN05444398_104149, A0A1M7C8R9)
  N(6)-carboxybiotinyl-L-lysyl-[protein] + acetyl-CoA = N(6)-biotinyl-L-lysyl-[protein] + malonyl-CoA [RHEA:54728]
